# Cell wall organisation > sporopollenin > biosynthesis

Organism: Lolium perenne
Source: MapMan bin assignment (PLAZA 5.0)

Cell wall organisation > sporopollenin > biosynthesis > transcriptional regulator (MS1) (1):
- V3.Lp_chr5_0G13954

Cell wall organisation > sporopollenin > biosynthesis > transcriptional key regulator (MS188) (1):
V3.Lp_chr2_0G15624

Cell wall organisation > sporopollenin > biosynthesis > acyl-CoA synthetase (ACS5) (1):
V3.Lp_chr2_0G13998

Cell wall organisation > sporopollenin > biosynthesis > fatty acyl-CoA reductase (MS2) (1):
- V3.Lp_chr4_0G25660

Cell wall organisation > sporopollenin > biosynthesis > hydroxyalkyl alpha-pyrone synthase (4):
- V3.Lp_chr1_0G8762
- V3.Lp_chr1_0G8666
- V3.Lp_chr1_0G8764
- V3.Lp_chr1_0G19302

Cell wall organisation > sporopollenin > biosynthesis > tetraketide alpha-pyrone reductase (TKPR) (2):
- V3.Lp_chr3_0G5316
- V3.Lp_chr7_0.1G3788

Cell wall organisation > sporopollenin > biosynthesis > medium-chain fatty acid hydroxylase (DEX2) (1):
- V3.Lp_chr7_0.1G7528

Cell wall organisation > sporopollenin > biosynthesis > long-chain fatty acid hydroxylase (1):
V3.Lp_chr4_0G25634

Identifier: 21.8.1
Parent bin: Cell wall organisation > sporopollenin
Child terms with annotated genes: Cell wall organisation > sporopollenin > biosynthesis > transcriptional regulator (MS1) (1); Cell wall organisation > sporopollenin > biosynthesis > transcriptional key regulator (MS188) (1); Cell wall organisation > sporopollenin > biosynthesis > acyl-CoA synthetase (ACS5) (1); Cell wall organisation > sporopollenin > biosynthesis > fatty acyl-CoA reductase (MS2) (1); Cell wall organisation > sporopollenin > biosynthesis > hydroxyalkyl alpha-pyrone synthase (4); Cell wall organisation > sporopollenin > biosynthesis > tetraketide alpha-pyrone reductase (TKPR) (2); Cell wall organisation > sporopollenin > biosynthesis > medium-chain fatty acid hydroxylase (DEX2) (1); Cell wall organisation > sporopollenin > biosynthesis > long-chain fatty acid hydroxylase (1)
